D-glycero-D-manno-heptose 7-phosphate biosynthesis in Desulfocicer vacuolatum DSM 3385

Class: Carbohydrate biosynthesis. Proteins placed by automatic annotation (unreviewed entries).

Sub-pathway: D-glycero-alpha-D-manno-heptose 7-phosphate and D-glycero-beta-D-manno-heptose 7-phosphate from sedoheptulose 7-phosphate
Step 1 of 1: D-sedoheptulose-7-phosphate isomerase (EC 5.3.1.28). Genes: gmhA (SAMN02746065_10134, A0A1W1YHR0)
  2 D-sedoheptulose 7-phosphate = D-glycero-alpha-D-manno-heptose 7-phosphate + D-glycero-beta-D-manno-heptose 7-phosphate [RHEA:27489]
